# Fructose and mannose metabolism - Moraxella haemolytica
KEGG pathway mhac00051
Organism: Moraxella haemolytica (Prokaryotes > Bacteria > other Gammaproteobacteria > Moraxella)
Genes are placed on KEGG's reference pathway by orthology. The organism may not use every step.
Class: Metabolism > Carbohydrate metabolism

GDP-Man biosynthesis, Man => GDP-Man (module M01015, partly present)
Step 1: D-Mannose => D-Mannose 6-phosphate. Reaction R01326. No gene is listed for this step.
Step 2: D-Mannose 6-phosphate <=> D-Mannose 1-phosphate (R01818, EC 5.4.2.8). Catalysed by phosphomannomutase: LU276_09455.
Step 3: D-Mannose 1-phosphate => GDP-mannose. GTP + D-Mannose 1-phosphate <=> Diphosphate + GDP-mannose (R00885, EC 2.7.7.13). Catalysed by mannose-1-phosphate guanylyltransferase: LU276_04250.

Further reactions
* D-Fructose 1,6-bisphosphate => D-Fructose 6-phosphate. D-Fructose 1,6-bisphosphate + H2O <=> D-Fructose 6-phosphate + Orthophosphate (R00762, EC 3.1.3.11). Catalysed by fructose-1,6-bisphosphatase I: LU276_01060.
* D-Fructose 1,6-bisphosphate <=> D-Glyceraldehyde 3-phosphate. D-Fructose 1,6-bisphosphate <=> Glycerone phosphate + D-Glyceraldehyde 3-phosphate (R01068, EC 4.1.2.13). Catalysed by fructose-bisphosphate aldolase, class II: fba (LU276_04545).
* D-Glyceraldehyde 3-phosphate <=> Glycerone phosphate (R01015, EC 5.3.1.1). Catalysed by triosephosphate isomerase (TIM): tpiA (LU276_08990).
* D-Fructose 1-phosphate <=> Glycerone phosphate + D-Glyceraldehyde (R02568, EC 4.1.2.13). Catalysed by fructose-bisphosphate aldolase, class II: fba.
